Organism: Sphaerosporella brunnea. Proteins placed by automatic annotation (unreviewed entries).

Sub-pathway: phosphatidylethanolamine from CDP-diacylglycerol
Step 1 of 2: CDP-diacylglycerol--serine O-phosphatidyltransferase (EC 2.7.8.8). Genes: FN846DRAFT_975775 (A0A5J5EHC3)
  a CDP-1,2-diacyl-sn-glycerol + L-serine = a 1,2-diacyl-sn-glycero-3-phospho-L-serine + CMP + H(+) [RHEA:16913]
Step 2 of 2: phosphatidylserine decarboxylase (EC 4.1.1.65). Genes: PSD2 (FN846DRAFT_955188, A0A5J5ESK0), PSD1 (FN846DRAFT_936314, A0A5J5F4V9)
  a 1,2-diacyl-sn-glycero-3-phospho-L-serine + H(+) = a 1,2-diacyl-sn-glycero-3-phosphoethanolamine + CO2 [RHEA:20828]

Not placed at a step:
Other members. Genes: FN846DRAFT_546823 (A0A5J5EF06)

Pathway: phosphatidylethanolamine biosynthesis (phospholipid metabolism) in Sphaerosporella brunnea.
